XMP biosynthesis via de novo pathway in Colletotrichum nymphaeae SA-01

Class: Purine metabolism. Proteins placed by automatic annotation (unreviewed entries).

Sub-pathway: XMP from IMP
Step 1 of 1: IMP dehydrogenase (EC 1.1.1.205). Genes: CNYM01_11516 (A0A135USB8)
  IMP + NAD(+) + H2O = XMP + NADH + H(+) [RHEA:11708]
